A KEGG organism pathway
Organism: Subtercola endophyticus (Prokaryotes > Bacteria > Actinomycetota > Subtercola)
Projected from a reference pathway through KEGG orthologs, so not all of it need apply to this organism.

## Genes
  LQ955_15395: peptidylprolyl isomerase [K03767; EC 5.2.1.8]

Name of this pathway: Viral life cycle - HIV-1 - Subtercola endophyticus
KEGG pathway suba03250
Class: Genetic Information Processing > Information processing in viruses
